Organism: Erigeron canadensis
Source: MapMan bin assignment (PLAZA 5.0)

Catalytic component PS (2):
ECA232G3838, ECA236G0257

Component NCT (1):
ECA236G0457

Component PEN2 (1):
ECA247G0944

Component APH1 (1):
ECA238G3138

MapMan bin: Protein modification > targeting peptide maturation > endomembrane system > gamma secretase complex
Identifier: 18.11.1.5
Parent bin: Protein modification > targeting peptide maturation > endomembrane system
Child terms with annotated genes: Protein modification > targeting peptide maturation > endomembrane system > gamma secretase complex > catalytic component PS (2); Protein modification > targeting peptide maturation > endomembrane system > gamma secretase complex > component NCT (1); Protein modification > targeting peptide maturation > endomembrane system > gamma secretase complex > component PEN2 (1); Protein modification > targeting peptide maturation > endomembrane system > gamma secretase complex > component APH1 (1)
